Ascorbate and aldarate metabolism - Lawsonibacter asaccharolyticus
KEGG pathway lasa00053
Organism: Lawsonibacter asaccharolyticus (Prokaryotes > Bacteria > Clostridia > Lawsonibacter)
Genes are placed on KEGG's reference pathway by orthology. The organism may not use every step.
Class: Metabolism > Carbohydrate metabolism

## Reactions
- D-Glucuronolactone <=> D-Glucarate. D-Glucuronolactone + NAD+ + 2 H2O <=> D-Glucarate + NADH + H+ (R02957, EC 1.2.1.3). Catalysed by aldehyde dehydrogenase (NAD+): L9O85_06235.
- 2,5-Dioxopentanoate <=> 2-Oxoglutarate. 2,5-Dioxopentanoate + NADP+ + H2O <=> 2-Oxoglutarate + NADPH + H+ (R00264, EC 1.2.1.3). Catalysed by aldehyde dehydrogenase (NAD+): L9O85_06235.
- L-Lyxonate => 2-Dehydro-3-deoxy-L-arabinonate. L-Lyxonate <=> 2-Dehydro-3-deoxy-L-arabinonate + H2O (R12761, EC 4.2.1.176). Catalysed by L-lyxonate dehydratase: L9O85_02320.
